One subsystem of EMBL GEMs Zhouia amylolytica CGMCC 1 6114, a genome-scale metabolic model of Zhouia amylolytica CGMCC 1 6114: 10 reactions and 6 genes.
The model file names no subsystems; reactions are grouped by the subsystem or pathway that their identifiers have in BiGG, VMH, KEGG or MetaCyc, so a group may be only a fragment of its pathway.

- (R)-2,3-Dihydroxy-3-methylpentanoate => H2O + R 2 Oxo 3 methylpentanoate in the cytosol. Dihydroxy acid dehydratase  2 3 dihydroxy 3 methylpentanoate, no gene assigned.
- H2O + L-Isoleucine + Nicotinamide adenine dinucleotide <=> H+ + Nicotinamide adenine dinucleotide - reduced + Ammonium + R 2 Oxo 3 methylpentanoate in the cytosol. Isoleucine dehydrogenase (EC 1.4.1.20, 1.4.1.9), encoded by WP_074979511.1.
- L-Glutamine + 5-[(5-phospho-1-deoxyribulos-1-ylamino)methylideneamino]-1-(5-phosphoribosyl)imidazole-4-carboxamide => 5-Amino-1-(5-Phospho-D-ribosyl)imidazole-4-carboxamide + D-erythro-1-(Imidazol-4-yl)glycerol 3-phosphate + L-Glutamate + 2 H+ in the cytosol. Imidazole glycerol 3 phosphate synthase (EC 2.4.2.-, 4.1.3.-, 4.3.2.), encoded by WP_038263869.1.
- H2O + 4-Imidazolone-5-propanoate => N-Formimidoyl-L-glutamate in the cytosol. Imidazolonepropionase (EC 3.5.2, 3.5.2.7), encoded by WP_074979159.1.
- Coenzyme A + Nicotinamide adenine dinucleotide + S Methylmalonate semialdehyde => CO2 + Nicotinamide adenine dinucleotide - reduced + Propanoyl-CoA in the cytosol. Methylmalonate semialdehyde dehydrogenase  acylating, no gene assigned.
- Carbamoyl phosphate + L Ornithine <=> L-Citrulline + H+ + Phosphate in the cytosol. Ornithine carbamoyltransferase (EC 2.1.3.3), encoded by WP_074977207.1.
- O-Succinyl-L-homoserine + Methanethiol => H+ + L-Methionine + Succinate in the cytosol. O succinylhomoserine lyase  methanethiol (EC 4.2.99.9), no gene assigned.
- Hydrogen peroxide + L-Methionine => H2O + L Methionine S oxide in the cytosol. L methionine S oxide reductase  H2O2, encoded by WP_038267662.1.
- Reduced thioredoxin + L Methionine S oxide => H2O + L-Methionine + Oxidized thioredoxin in the cytosol. L methionine S oxide reductase  trdrd (EC 1.8.4.13, 1.8.4.14), encoded by WP_038267662.1.
- L-Cysteine + H2O => H+ + Hydrogen sulfide + Ammonium + Pyruvate in the cytosol. Tryptophanase  L cysteine (EC 4.4.1.1, 4.4.1.28, 4.4.1.8), encoded by WP_074978205.1.

Subsystem: Amino acids and related molecules